FMN biosynthesis in Bradymonas sediminis

Class: Cofactor biosynthesis. Proteins placed by automatic annotation (unreviewed entries).

Sub-pathway: FMN from riboflavin (ATP route)
Step 1 of 1: riboflavin kinase (EC 2.7.1.26); FAD synthase (EC 2.7.7.2). Genes: DN745_10725 (A0A2Z4FM80)
  riboflavin + ATP = FMN + ADP + H(+) [RHEA:14357]
  FMN + ATP + H(+) = FAD + diphosphate [RHEA:17237]
